Glycine and Serine Metabolism in Granulicoccus phenolivorans DSM 17626
Subsystem of EMBL GEMs Granulicoccus phenolivorans DSM 17626, a genome-scale metabolic model of Granulicoccus phenolivorans DSM 17626. It holds 8 reactions and 10 genes.
The model file names no subsystems; reactions are grouped by the subsystem or pathway that their identifiers have in BiGG, VMH, KEGG or MetaCyc, so a group may be only a fragment of its pathway.

reaction | equation | compartment | EC | gene rule | PMID
D-serine dehydrogenase | NADP+ + D-Serine <=> 2-Aminomalonate semialdehyde + H+ + NADPH | cytosol | - | WP_051215518.1 or WP_051215613.1 | -
L-serine dehydrogenase | NADP+ + L-Serine <=> 2-Aminomalonate semialdehyde + H+ + NADPH | cytosol | 1.1.1.276 | WP_026926992.1 or WP_051215518.1 or WP_051215613.1 | -
Glycerate kinase | ATP + (R)-Glycerate => D-Glycerate 2-phosphate + ADP + H+ | cytosol | 2.7.1.31 | WP_026927912.1 | -
Phosphoglycerate dehydrogenase | 3-Phospho-D-glycerate + NAD+ => 3-Phosphohydroxypyruvate + H+ + NADH | cytosol | 1.1.1.95 | WP_026926657.1 or WP_026927746.1 | -
Phosphoserine transaminase | 3-Phosphohydroxypyruvate + L-Glutamate => 2-Oxoglutarate + O-Phospho-L-serine | cytosol | 2.6.1.52 | WP_026925775.1 | -
Phosphoserine phosphatase (L-serine) | H2O + O-Phospho-L-serine => Phosphate + L-Serine | cytosol | 3.1.3.3 | WP_081683935.1 | -
Glycine hydroxymethyltransferase, reversible | L-Serine + 5,6,7,8-Tetrahydrofolate <=> Glycine + H2O + 5,10-Methylenetetrahydrofolate | cytosol | 2.1.2.1 | WP_026925802.1 | -
L-threonine dehydrogenase | NAD+ + L-Threonine => L-2-Amino-3-oxobutanoate + H+ + NADH | cytosol | 1.1.1.103 | WP_026927532.1 | -

Genes: WP_051215518.1, WP_051215613.1, WP_026925802.1, WP_026927912.1, WP_026926992.1, WP_026926657.1, WP_026927746.1, WP_026925775.1, WP_081683935.1, WP_026927532.1